Pentose phosphate pathway in Bartonella rattimassiliensis 15908

Class: Carbohydrate degradation. Proteins placed by automatic annotation (unreviewed entries).

Sub-pathway: D-ribose 5-phosphate from D-ribulose 5-phosphate (non-oxidative stage)
Step 1 of 1: ribose-5-phosphate isomerase (EC 5.3.1.6). Genes: rpiA (MCY_00368, J0QVQ8)
  aldehydo-D-ribose 5-phosphate = D-ribulose 5-phosphate [RHEA:14657]

Sub-pathway: D-glyceraldehyde 3-phosphate and beta-D-fructose 6-phosphate from D-ribose 5-phosphate and D-xylulose 5-phosphate (non-oxidative stage)
Step 2 of 3: transaldolase (EC 2.2.1.2). Genes: tal (MCY_00154, J1JT94)
  D-sedoheptulose 7-phosphate + D-glyceraldehyde 3-phosphate = D-erythrose 4-phosphate + beta-D-fructose 6-phosphate [RHEA:17053]

Sub-pathway: D-ribulose 5-phosphate from D-glucose 6-phosphate (oxidative stage)
Step 1 of 3: glucose-6-phosphate dehydrogenase (NADP(+)) (EC 1.1.1.49); glucose-6-phosphate dehydrogenase [NAD(P)(+)] (EC 1.1.1.363). Genes: zwf (MCY_01662, J1JF84)
  D-glucose 6-phosphate + NADP(+) = 6-phospho-D-glucono-1,5-lactone + NADPH + H(+) [RHEA:15841]
Step 2 of 3: 6-phosphogluconolactonase (EC 3.1.1.31). Genes: pgl (MCY_01663, J0QBQ1)
  6-phospho-D-glucono-1,5-lactone + H2O = 6-phospho-D-gluconate + H(+) [RHEA:12556]
